Organism: Durio zibethinus
Source: MapMan bin assignment (PLAZA 5.0)

Shuttling factor (6):
Duzib160G0846, Duzib192G0873, Duzib235G1178, Duzib248G1339, Duzib251G0773, Duzib268G1583

Shuttling factor (2):
Duzib213G0525, Duzib268G0270

Shuttling factor (5):
Duzib052G0080, Duzib132G0855, Duzib147G0366, Duzib187G0987, Duzib248G1388

MapMan bin: Protein homeostasis > ubiquitin-proteasome system > membrane-associated protein degradation > ER-associated protein degradation (ERAD) > delivery to proteasome
Identifier: 19.2.4.2.4
Parent bin: Protein homeostasis > ubiquitin-proteasome system > membrane-associated protein degradation > ER-associated protein degradation (ERAD)
Child terms with annotated genes: Protein homeostasis > ubiquitin-proteasome system > membrane-associated protein degradation > ER-associated protein degradation (ERAD) > delivery to proteasome > ubiquitin shuttling factor (RAD23) (6); Protein homeostasis > ubiquitin-proteasome system > membrane-associated protein degradation > ER-associated protein degradation (ERAD) > delivery to proteasome > ubiquitin shuttling factor (DDI1) (2); Protein homeostasis > ubiquitin-proteasome system > membrane-associated protein degradation > ER-associated protein degradation (ERAD) > delivery to proteasome > ubiquitin shuttling factor (DSK2) (5)
